geranyl diphosphate biosynthesis

Organism: Hordeum vulgare subsp. vulgare
Source: BarleyCyc enzyme list, placed on PMN pathways by enzyme name (computationally predicted pathway/genome database)

Identifier: PWY-5122
Synonyms: GPP biosynthesis
Pathway class: All-trans Polyprenyl Diphosphate Biosynthesis
Linked pathways: 3-methylbut-3-en-1-yl diphosphate -> methylerythritol phosphate pathway I
Evidence in the reference record: experimental

Summary (from the reference record of this pathway):
General Information: geranyl diphosphate (geranyl pyrophosphate, GPP) is the universal precursor of several classes of compounds, including the monoterpenes, a diverse group of compounds crucial for numerous biological roles. In plants monoterpenes are involved in defence against herbivores and pathogens, allelopathic interactions and pollination. Monoterpenes are also amongst the most important constituents of flavorings and fragrances for human consumption and can serve as therapeutic agents in human medicine (for review see [PMID 11069698]). GPP is produced by geranyl pyrophosphate synthases which catalyze the condensation of 3-methylbut-3-en-1-yl diphosphate (isopentenyl pyrophosphate, IPP) with prenyl diphosphate (dimethylallyl pyrophosphate, DMAPP) following a head-to-tail mechanism. In plants GPP is synthesized in plastids; IPP and DMAPP originate from the methylerythritol phosphate pathway I.

Reaction steps:
1. prenyl diphosphate + 3-methylbut-3-en-1-yl diphosphate => geranyl diphosphate + diphosphate (EC 2.5.1.1; GPPSYN-RXN)
   enzyme: geranyl diphosphate synthase, encoded by HORVU.MOREX.r3.2HG0131350

Genes (1): HORVU.MOREX.r3.2HG0131350
